# Cyanoamino acid metabolism - Actinomyces urogenitalis
KEGG pathway auo00460
Organism: Actinomyces urogenitalis (Prokaryotes > Bacteria > Actinomycetota > Actinomyces)
Derived from the reference map by orthology, which does not show that the pathway is active here.
Only part of this genome's gene assignments is listed here.
Class: Metabolism > Metabolism of other amino acids

Reactions:
  L-Asparagine => L-Aspartate. L-Asparagine + H2O <=> L-Aspartate + Ammonia (R00485, EC 3.5.1.1). Catalysed by L-asparaginase: R3I39_01925.
  Dhurrin => (S)-4-Hydroxymandelonitrile. Dhurrin + H2O <=> (S)-4-Hydroxymandelonitrile + beta-D-Glucose (R10035, EC 3.2.1.21). Catalysed by beta-glucosidase: R3I39_01970, R3I39_07640, R3I39_09715, R3I39_11065; beta-glucosidase: R3I39_06710.
  Glycine <=> L-Serine. 5,10-Methylenetetrahydrofolate + Glycine + H2O <=> Tetrahydrofolate + L-Serine (R00945, EC 2.1.2.1). Catalysed by glycine hydroxymethyltransferase: glyA (R3I39_10850).
  Prunasin => Mandelonitrile. Prunasin + H2O <=> Mandelonitrile + D-Glucose (R02558, EC 3.2.1.21). Catalysed by beta-glucosidase: R3I39_01970, R3I39_07640, R3I39_09715, R3I39_11065; beta-glucosidase: R3I39_06710.
  Amygdalin => Prunasin. Prunasin + D-Glucose <=> Amygdalin + H2O (R02985, EC 3.2.1.21). Catalysed by beta-glucosidase: R3I39_01970, R3I39_07640, R3I39_09715, R3I39_11065; beta-glucosidase: R3I39_06710.
  Lotaustralin => (2R)-2-Hydroxy-2-methylbutanenitrile. Lotaustralin + H2O <=> (2R)-2-Hydroxy-2-methylbutanenitrile + beta-D-Glucose (R10039, EC 3.2.1.21). Catalysed by beta-glucosidase: R3I39_01970, R3I39_07640, R3I39_09715, R3I39_11065; beta-glucosidase: R3I39_06710.
  Linamarin => Acetone cyanohydrin. Linamarin + H2O <=> Acetone cyanohydrin + beta-D-Glucose (R10040, EC 3.2.1.21). Catalysed by beta-glucosidase: R3I39_01970, R3I39_07640, R3I39_09715, R3I39_11065; beta-glucosidase: R3I39_06710.
